EMBL GEMs Sphingobium xenophagum NBRC 107872: Pentose phosphate pathway
Organism: Sphingobium xenophagum NBRC 107872
12 reactions and 10 genes.
The model file names no subsystems; reactions are grouped by the subsystem or pathway that their identifiers have in BiGG, VMH, KEGG or MetaCyc, so a group may be only a fragment of its pathway.

1. Sedoheptulose 1,7-bisphosphate D-glyceraldehyde-3-phosphate-lyase (FBA3), EC 4.1.2.13
   Sedoheptulose 1,7-bisphosphate <=> Dihydroxyacetone phosphate + D-Erythrose 4-phosphate  (cytosol)
   Genes: WP_019053630.1

2. Transaldolase (TALA), EC 2.2.1.2
   Glyceraldehyde 3-phosphate + Sedoheptulose 7-phosphate <=> D-Erythrose 4-phosphate + D-Fructose 6-phosphate  (cytosol)
   Genes: WP_019053364.1

3. Transketolase (TKT2), EC 2.2.1.1
   D-Erythrose 4-phosphate + D-Xylulose 5-phosphate <=> D-Fructose 6-phosphate + Glyceraldehyde 3-phosphate  (cytosol)
   Genes: WP_019053627.1

4. Transketolase (TKT1), EC 2.2.1.1
   Alpha-D-Ribose 5-phosphate + D-Xylulose 5-phosphate <=> Glyceraldehyde 3-phosphate + Sedoheptulose 7-phosphate  (cytosol)
   Genes: WP_019053627.1

5. Glucose 6-phosphate dehydrogenase (G6PDH2r), EC 1.1.1.49
   D-Glucose 6-phosphate + NADP+ <=> 6-phospho-D-glucono-1,5-lactone + H+ + NADPH  (cytosol)
   Genes: zwf

6. 6-phosphogluconolactonase (PGL), EC 3.1.1.31
   6-phospho-D-glucono-1,5-lactone + H2O => 6-Phospho-D-gluconate + H+  (cytosol)
   Genes: WP_019051468.1

7. 6-phosphogluconate dehydratase (EDD), EC 4.2.1.12
   6-Phospho-D-gluconate => 2-Dehydro-3-deoxy-D-gluconate 6-phosphate + H2O  (cytosol)
   Genes: WP_019052659.1

8. 2-dehydro-3-deoxy-phosphogluconate aldolase (EDA), EC 4.1.2.55
   2-Dehydro-3-deoxy-D-gluconate 6-phosphate => Glyceraldehyde 3-phosphate + Pyruvate  (cytosol)
   Genes: WP_019052661.1

9. Glucose 6 phosphate isomerase (G6PI), EC 5.3.1.9
   D-Glucose 6-phosphate <=> Beta D glucose 6 phosphate  (cytosol)
   Genes: WP_026149507.1

10. Beta-D-Glucose-6-phosphate NADP+ 1-oxoreductase (G6PBDH), EC 1.1.1.49
   NADP+ + Beta D glucose 6 phosphate => 6-phospho-D-glucono-1,5-lactone + H+ + NADPH  (cytosol)
   Genes: zwf

11. Ribose-5-phosphate isomerase (RPI), EC 5.3.1.6
   Alpha-D-Ribose 5-phosphate <=> D-Ribulose 5-phosphate  (cytosol)
   Genes: WP_019052529.1

12. Ribulose 5-phosphate 3-epimerase (RPE), EC 5.1.3.1
   D-Ribulose 5-phosphate <=> D-Xylulose 5-phosphate  (cytosol)
   Genes: WP_019052254.1

Genes: WP_019052661.1, WP_019052659.1, WP_019053630.1, zwf, WP_026149507.1, WP_019051468.1, WP_019052254.1, WP_019052529.1, WP_019053364.1, WP_019053627.1